Glycolysis in Caballeronia arvi

Class: Carbohydrate degradation. Proteins placed by automatic annotation (unreviewed entries).

Sub-pathway: D-glyceraldehyde 3-phosphate and glycerone phosphate from D-glucose
Step 2 of 4: glucose-6-phosphate isomerase (EC 5.3.1.9). Genes: pgi (AWB74_05384, A0A158KE02)
  alpha-D-glucose 6-phosphate = beta-D-fructose 6-phosphate [RHEA:11816]
Step 4 of 4: fructose-bisphosphate aldolase (EC 4.1.2.13). Genes: AWB74_04290 (A0A158JT65), AWB74_08128 (A0A158L488)
  beta-D-fructose 1,6-bisphosphate = D-glyceraldehyde 3-phosphate + dihydroxyacetone phosphate [RHEA:14729]

Sub-pathway: D-glyceraldehyde 3-phosphate from glycerone phosphate
Step 1 of 1: triose-phosphate isomerase (EC 5.3.1.1). Genes: tpiA (AWB74_02300, A0A158HZC3)
  D-glyceraldehyde 3-phosphate = dihydroxyacetone phosphate [RHEA:18585]

Sub-pathway: pyruvate from D-glyceraldehyde 3-phosphate
Step 2 of 5: phosphoglycerate kinase (EC 2.7.2.3). Genes: pgk (AWB74_04288, A0A158JTH3)
  (2R)-3-phosphoglycerate + ATP = (2R)-3-phospho-glyceroyl phosphate + ADP [RHEA:14801]
Step 3 of 5: phosphoglycerate mutase (2,3-diphosphoglycerate-dependent) (EC 5.4.2.11); phosphoglycerate mutase (2,3-diphosphoglycerate-independent) (EC 5.4.2.12). Genes: gpmA (AWB74_02698, A0A158INF4)
  (2R)-2-phosphoglycerate = (2R)-3-phosphoglycerate [RHEA:15901]
Step 4 of 5: phosphopyruvate hydratase (EC 4.2.1.11). Genes: eno (AWB74_02242, A0A158HWJ3), eno (AWB74_03322, A0A158J2T7)
  (2R)-2-phosphoglycerate = phosphoenolpyruvate + H2O [RHEA:10164]
Step 5 of 5: pyruvate kinase (EC 2.7.1.40). Genes: AWB74_04289 (A0A158JUA7), AWB74_08544 (A0A158L4T0)
  pyruvate + ATP = phosphoenolpyruvate + ADP + H(+) [RHEA:18157]

Not placed at a step:
Other members. Genes: fda (AWB74_06433, A0A158KPD5)
